# Protein homeostasis > proteolysis > protease inhibitor activities > Bowman-Birk protease inhibitor

Organism: Lupinus albus
Source: MapMan bin assignment (PLAZA 5.0)

Genes assigned to this bin (1):
- Lalb_Chr02g0149691

Identifier: 19.4.6.3
Parent bin: Protein homeostasis > proteolysis > protease inhibitor activities
